Organism: Dysosmobacter welbionis. Proteins placed by automatic annotation (unreviewed entries).

Other members. Genes: efp (EIO64_03025, A0A4D7AV62)

Pathway: polypeptide chain elongation (protein biosynthesis) in Dysosmobacter welbionis.
